A KEGG organism pathway
Organism: Gekko japonicus (Schlegel's Japanese gecko) (Eukaryotes > Animals > Reptiles > Squamata)
Genes are placed on KEGG's reference pathway by orthology. The organism may not use every step.

## Interactions and regulation (reference wiring, genes placed by orthology)
Leukotriene B4/8(S)-HETE activates PPARA by phosphorylation.
9-cis-Retinoic acid activates RXRA/RXRB/RXRG by phosphorylation.
The complex of PPARA + RXRA/RXRB/RXRG induces expression of HMGCS2/HMGCS1, APOA1, PLTP/107124878 [PLTP], ME1/ME3, SCD5/107120796 [SCD], FADS2, 107111819 [CYP7A1], 107106985 [CYP8B1] group (107106985 [CYP8B1], 107106986 [CYP8B1], 107110695 [CYP8B1], 107112093 [CYP8B1], 107125164 [CYP8B1]), NR1H3, 107114857 [SLC27A1_4]/107124882 [SLC27A1_4], LPL, ACSL4 group (ACSL4, ACSL3, ACSL1, ACSL5, ACSL6, ACSBG2, 107121781 [ACSBG]), EHHADH, ACAA1, SCP2, ACOX1/ACOX3/ACOX2, CPT1A/CPT1C/CPT1B, CPT2/107124700 [CPT2], ACADM and ANGPTL4.
The complex of PPARD + RXRA/RXRB/RXRG induces expression of FABP3, CPT1A/CPT1C/CPT1B, ACADL, LPL, ACOX1/ACOX3/ACOX2, ANGPTL4, ILK, PDPK1 and UBC/107108405 [UBB_C].
9(S)-HODE/13(S)-HODE activates PPARG by phosphorylation.
The complex of PPARG + RXRA/RXRB/RXRG induces expression of SCD5/107120796 [SCD], NR1H3, 107116962 [CYP27A1]/107122111 [CYP27A1], 107114857 [SLC27A1_4]/107124882 [SLC27A1_4], CD36, LPL, ACSL4 group, CPT1A/CPT1C/CPT1B, ANGPTL4, PLIN1/PLIN2, 107105625 [FABP4], ADIPOQ, SORBS1, 107119159 [MMP1], PCK1/PCK2, 107124130 [AQP7] and GK.

## Genes
ME1 (107118540): malic enzyme 1 [K00029; EC 1.1.1.40]
ME3 (107124298): malic enzyme 3 [K00029; EC 1.1.1.40]
ACOX1 (107113191): acyl-CoA oxidase 1 [K00232; EC 1.3.3.6]
ACOX3 (107119031): acyl-CoA oxidase 3, pristanoyl [K00232; EC 1.3.3.6]
ACADM (107113019): acyl-CoA dehydrogenase, C-4 to C-12 straight chain [K00249; EC 1.3.8.7]
ACADL (107119083): acyl-CoA dehydrogenase, long chain [K00255; EC 1.3.8.8]
107116962: sterol 26-hydroxylase, mitochondrial [K00488; EC 1.14.15.15]
107122111: sterol 26-hydroxylase, mitochondrial-like [K00488; EC 1.14.15.15]
107111819: cholesterol 7-alpha-monooxygenase [K00489; EC 1.14.14.23]
SCD5 (107116058): stearoyl-CoA desaturase 5 [K00507; EC 1.14.19.1]
107120796: acyl-CoA desaturase-like [K00507; EC 1.14.19.1]
GK (107109910): glycerol kinase [K00864; EC 2.7.1.30]
LPL (107118995): lipoprotein lipase [K01059; EC 3.1.1.34]
107119159: interstitial collagenase-like [K01388; EC 3.4.24.7]
PCK1 (107111301): phosphoenolpyruvate carboxykinase 1 [K01596; EC 4.1.1.32]
PCK2 (107112379): phosphoenolpyruvate carboxykinase 2, mitochondrial [K01596; EC 4.1.1.32]
HMGCS2 (107119939): 3-hydroxy-3-methylglutaryl-CoA synthase 2 [K01641; EC 2.3.3.10]
HMGCS1 (107121561): 3-hydroxy-3-methylglutaryl-CoA synthase 1 [K01641; EC 2.3.3.10]
ACSL4 (107114012): acyl-CoA synthetase long-chain family member 4 [K01897; EC 6.2.1.3]
ACSL3 (107115868): acyl-CoA synthetase long-chain family member 3 [K01897; EC 6.2.1.3]
ACSL1 (107116717): acyl-CoA synthetase long-chain family member 1 [K01897; EC 6.2.1.3]
ACSL5 (107122704): acyl-CoA synthetase long-chain family member 5 [K01897; EC 6.2.1.3]
ACSL6 (107126039): acyl-CoA synthetase long-chain family member 6 [K01897; EC 6.2.1.3]
PPARD (107111699): peroxisome proliferator activated receptor delta [K04504]
SORBS1 (107106942): sorbin and SH3 domain containing 1 [K06086]
CD36 (107121250): CD36 molecule [K06259]
ILK (107116953): integrin linked kinase [K06272; EC 2.7.11.1]
PDPK1 (107106228): 3-phosphoinositide dependent protein kinase 1 [K06276; EC 2.7.11.1]
PPARA (107123886): peroxisome proliferator-activated receptor alpha [K07294]
ADIPOQ (107110535): adiponectin, C1Q and collagen domain containing [K07296]
107106985: 7-alpha-hydroxycholest-4-en-3-one 12-alpha-hydroxylase-like [K07431; EC 1.14.14.139]
107106986: 7-alpha-hydroxycholest-4-en-3-one 12-alpha-hydroxylase-like [K07431; EC 1.14.14.139]
107110695: 5-beta-cholestane-3-alpha,7-alpha-diol 12-alpha-hydroxylase-like [K07431; EC 1.14.14.139]
107112093: 5-beta-cholestane-3-alpha,7-alpha-diol 12-alpha-hydroxylase-like [K07431; EC 1.14.14.139]
107125164: 5-beta-cholestane-3-alpha,7-alpha-diol 12-alpha-hydroxylase-like [K07431; EC 1.14.14.139]
ACAA1 (107107954): acetyl-CoA acyltransferase 1 [K07513; EC 2.3.1.16]
EHHADH (107123582): enoyl-CoA hydratase and 3-hydroxyacyl CoA dehydrogenase [K07514; EC 4.2.1.17, 1.1.1.35, 5.3.3.8]
RXRA (107115577): retinoid X receptor alpha [K08524]
RXRB (107109601): retinoid X receptor beta [K08525]
RXRG (107106115): retinoid X receptor gamma [K08526]
PPARG (107118018): peroxisome proliferator-activated receptor gamma [K08530]
NR1H3 (107123209): liver X receptor alpha [K08536]
107114857: long-chain fatty acid transport protein 1-like [K08745; EC 6.2.1.-]
107124882: long-chain fatty acid transport protein 4-like [K08745; EC 6.2.1.-]
SLC27A5 (107122669): solute carrier family 27 member 5 [K08746; EC 6.2.1.-, 6.2.1.3]
SLC27A2 (107122718): solute carrier family 27 member 2 [K08746; EC 6.2.1.-, 6.2.1.3]
SLC27A6 (107116319): solute carrier family 27 member 6 [K08749]
FABP2 (107105875): fatty acid-binding protein 2, intestinal [K08751]
FABP3 (107110857): fatty acid-binding protein 3, muscle and heart [K08752]
107105625: fatty acid-binding protein 4, adipocyte [K08753]
107122350: fatty acid-binding protein 5, epidermal [K08754]
FABP6 (107114407): fatty acid-binding protein 6, ileal (gastrotropin) [K08755]
FABP7 (107107110): fatty acid-binding protein 7, brain [K08756]
APOA1 (107124564): apolipoprotein A-I [K08757]
PLTP (107111357): phospholipid transfer protein [K08761]
107124878: phospholipid transfer protein-like [K08761]
SCP2 (107120559): sterol carrier protein 2 [K08764; EC 2.3.1.176]
CPT1A (107111801): carnitine palmitoyltransferase 1A [K08765; EC 2.3.1.21]
CPT1C (107120350): carnitine palmitoyltransferase 1C [K08765; EC 2.3.1.21]
CPT2 (107120570): carnitine palmitoyltransferase 2 [K08766; EC 2.3.1.21]
107124700: carnitine O-palmitoyltransferase 2, mitochondrial-like [K08766; EC 2.3.1.21]
ANGPTL4 (107112182): angiopoietin-like 4 [K08767]
PLIN1 (107117188): perilipin-1 [K08768]
107108405: polyubiquitin-C-like [K08770]
UBC (107118501): ubiquitin C [K08770]
107124130: aquaporin-7-like [K08771]
ACOX2 (107119599): acyl-CoA oxidase 2 [K10214; EC 1.17.99.3]
FADS2 (107108854): fatty acid desaturase 2 [K10226; EC 1.14.19.3]
ACSBG2 (107118232): acyl-CoA synthetase bubblegum family member 2 [K15013; EC 6.2.1.3]
107121781: long-chain-fatty-acid--CoA ligase ACSBG1-like [K15013; EC 6.2.1.3]
PLIN2 (107124338): perilipin-2 [K17284]
CPT1B (107119323): carnitine palmitoyltransferase 1B [K19523; EC 2.3.1.21]

The pathway described above: PPAR signaling pathway - Gekko japonicus (Schlegel's Japanese gecko)
KEGG pathway gja03320
Class: Organismal Systems > Endocrine system

Peroxisome proliferator-activated receptors (PPARs) are nuclear hormone receptors that are activated by fatty acids and their derivatives. PPAR has three subtypes (PPARalpha, beta/delta, and gamma) showing different expression patterns in vertebrates. Each of them is encoded in a separate gene and binds fatty acids and eicosanoids. PPARalpha plays a role in the clearance of circulating or cellular lipids via the regulation of gene expression involved in lipid metabolism in liver and skeletal muscle. PPARbeta/delta is involved in lipid oxidation and cell proliferation. PPARgamma promotes adipocyte differentiation to enhance blood glucose uptake.
